CTP biosynthesis via salvage pathway in Aedes aegypti

Class: Pyrimidine metabolism. Proteins placed by automatic annotation (unreviewed entries).

Sub-pathway: CTP from cytidine
Step 1 of 3: uridine/cytidine kinase (EC 2.7.1.48). Genes: 5571454 (Q16WT5), 5574636 (A0A1S4FST9)
  uridine + ATP = UMP + ADP + H(+) [RHEA:16825]
  cytidine + ATP = CMP + ADP + H(+) [RHEA:24674]
